Myo-inositol degradation into D-glucuronate in Lachancea thermotolerans CBS 6340

Class: Polyol metabolism. Proteins placed by automatic annotation (unreviewed entries).

Sub-pathway: D-glucuronate from myo-inositol
Step 1 of 1: inositol oxygenase (EC 1.13.99.1). Genes: KLTH0E07260g (C5DHU7)
  myo-inositol + O2 = D-glucuronate + H2O + H(+) [RHEA:23696]
